One subsystem of EMBL GEMs Chryseobacterium indologenes AA5, a genome-scale metabolic model of Chryseobacterium indologenes AA5: 86 reactions and 13 genes.
The model file names no subsystems; reactions are grouped by the subsystem or pathway that their identifiers have in BiGG, VMH, KEGG or MetaCyc, so a group may be only a fragment of its pathway.

1. 2-acyl-glycerophospho-ethanolamine acyltransferase (n-C16:0), EC 2.3.1.40
   2-Acyl-sn-glycero-3-phosphoethanolamine (n-C16:0) + ATP + Hexadecanoate (n-C16:0) → AMP + Phosphatidylethanolamine (dihexadecanoyl, n-C16:0) + Diphosphate  (cytosol)
   Genes: WP_079243421.1

2. 2-acyl-glycerophospho-ethanolamine acyltransferase (n-C18:0), EC 2.3.1.40
   2-Acyl-sn-glycero-3-phosphoethanolamine (n-C18:0) + ATP + Octadecanoate (n-C18:0) → AMP + Phosphatidylethanolamine (dioctadecanoyl, n-C18:0) + Diphosphate  (cytosol)
   Genes: WP_079243421.1

3. 2-acyl-glycerophospho-glycerol acyltransferase (n-C12:0)
   2-Acyl-sn-glycero-3-phosphoglycerol (n-C12:0) + ATP + Dodecanoate (n-C12:0) → AMP + Phosphatidylglycerol (didodecanoyl, n-C12:0) + Diphosphate  (cytosol)
   Genes: WP_079243421.1

4. 2-acyl-glycerophospho-glycerol acyltransferase (n-C14:0)
   2-Acyl-sn-glycero-3-phosphoglycerol (n-C14:0) + ATP + Tetradecanoate (n-C14:0) → AMP + Phosphatidylglycerol (ditetradecanoyl, n-C14:0) + Diphosphate  (cytosol)
   Genes: WP_079243421.1

5. 2-acyl-glycerophospho-glycerol acyltransferase (n-C16:0)
   2-Acyl-sn-glycero-3-phosphoglycerol (n-C16:0) + ATP + Hexadecanoate (n-C16:0) → AMP + Phosphatidylglycerol (dihexadecanoyl, n-C16:0) + Diphosphate  (cytosol)
   Genes: WP_079243421.1

6. 2-acyl-glycerophospho-glycerol acyltransferase (n-C18:0)
   2-Acyl-sn-glycero-3-phosphoglycerol (n-C18:0) + ATP + Octadecanoate (n-C18:0) → AMP + Phosphatidylglycerol (dioctadecanoyl, n-C18:0) + Diphosphate  (cytosol)
   Genes: WP_079243421.1

7. Diacylglycerol kinase (n-C14:0)
   1,2-Diacyl-sn-glycerol (ditetradecanoyl, n-C14:0) + ATP → ADP + H+ + 1,2-ditetradecanoyl-sn-glycerol 3-phosphate  (cytosol)
   Genes: WP_079242203.1

8. CDP-diacylglycerol synthetase (n-C14:0), EC 2.7.7.41
   CTP + H+ + 1,2-ditetradecanoyl-sn-glycerol 3-phosphate → CDP-1,2-ditetradecanoylglycerol + Diphosphate  (cytosol)
   Genes: WP_034693239.1 or WP_079240096.1

9. Phosphatidylserine syntase (n-C14:0)
   CDP-1,2-ditetradecanoylglycerol + L-Serine → CMP + H+ + Phosphatidylserine (ditetradecanoyl, n-C14:0)  (cytosol)
   Genes: WP_079243001.1

10. Phosphatidylserine decarboxylase (n-C14:0)
   H+ + Phosphatidylserine (ditetradecanoyl, n-C14:0) → CO2 + Phosphatidylethanolamine (ditetradecanoyl, n-C14:0)  (cytosol)
   Genes: WP_079240097.1

11. Diacylglycerol kinase (n-C14:1)
   1,2-Diacyl-sn-glycerol (ditetradec-7-enoyl, n-C14:1) + ATP → ADP + H+ + 1,2-ditetradec-7-enoyl-sn-glycerol 3-phosphate  (cytosol)
   Genes: WP_079242203.1

12. CDP-diacylglycerol synthetase (n-C14:1), EC 2.7.7.41
   CTP + H+ + 1,2-ditetradec-7-enoyl-sn-glycerol 3-phosphate → CDP-1,2-ditetradec-7-enoylglycerol + Diphosphate  (cytosol)
   Genes: WP_079240096.1

13. Phosphatidylglycerol synthase (n-C14:1)
   CDP-1,2-ditetradec-7-enoylglycerol + Glycerol 3-phosphate → CMP + H+ + Phosphatidylglycerophosphate (ditetradec-7-enoyl, n-C14:1)  (cytosol)

14. Diacylglycerol kinase (n-C16:1)
   1,2-Diacyl-sn-glycerol (dihexadec-9-enoyl, n-C16:1) + ATP → ADP + H+ + 1,2-dihexadec-9-enoyl-sn-glycerol 3-phosphate  (cytosol)
   Genes: WP_079242203.1

15. CDP-diacylglycerol synthetase (n-C16:1), EC 2.7.7.41
   CTP + H+ + 1,2-dihexadec-9-enoyl-sn-glycerol 3-phosphate → CDP-1,2-dihexadec-9-enoylglycerol + Diphosphate  (cytosol)
   Genes: WP_034693239.1 or WP_079240096.1

16. Phosphatidylglycerol synthase (n-C16:1), EC 2.7.8.5
   CDP-1,2-dihexadec-9-enoylglycerol + Glycerol 3-phosphate → CMP + H+ + Phosphatidylglycerophosphate (dihexadec-9-enoyl, n-C16:1)  (cytosol)

17. Phosphatidylserine syntase (n-C16:1), EC 2.7.8.8
   CDP-1,2-dihexadec-9-enoylglycerol + L-Serine → CMP + H+ + Phosphatidylserine (dihexadec-9-enoyl, n-C16:1)  (cytosol)
   Genes: WP_079243001.1

18. Phosphatidylserine decarboxylase (n-C16:1), EC 4.1.1.65
   H+ + Phosphatidylserine (dihexadec-9-enoyl, n-C16:1) → CO2 + Phosphatidylethanolamine (dihexadec-9enoyl, n-C16:1)  (cytosol)
   Genes: WP_079240097.1

19. Diacylglycerol kinase (n-C18:1)
   1,2-Diacyl-sn-glycerol (dioctadec-11-enoyl, n-C18:1) + ATP → ADP + H+ + 1,2-dioctadec-11-enoyl-sn-glycerol 3-phosphate  (cytosol)
   Genes: WP_079242203.1

20. CDP-diacylglycerol synthetase (n-C18:1), EC 2.7.7.41
   CTP + H+ + 1,2-dioctadec-11-enoyl-sn-glycerol 3-phosphate → CDP-1,2-dioctadec-11-enoylglycerol + Diphosphate  (cytosol)
   Genes: WP_034693239.1 or WP_079240096.1

21. Phosphatidylglycerol synthase (n-C18:1), EC 2.7.8.5
   CDP-1,2-dioctadec-11-enoylglycerol + Glycerol 3-phosphate → CMP + H+ + Phosphatidylglycerophosphate (dioctadec-11-enoyl, n-C18:1)  (cytosol)

22. Phosphatidylserine syntase (n-C18:1), EC 2.7.8.8
   CDP-1,2-dioctadec-11-enoylglycerol + L-Serine → CMP + H+ + Phosphatidylserine (dioctadec-11-enoyl, n-C18:1)  (cytosol)
   Genes: WP_079243001.1

23. Phosphatidylserine decarboxylase (n-C18:1), EC 4.1.1.65
   H+ + Phosphatidylserine (dioctadec-11-enoyl, n-C18:1) → CO2 + Phosphatidylethanolamine (dioctadec-11-enoyl, n-C18:1)  (cytosol)
   Genes: WP_079240097.1

24. Lysophospholipase L2 (2-acylglycerophosphoglycerol, n-C14:1)
   2-Acyl-sn-glycero-3-phosphoglycerol (n-C14:1) + H2O → Glycerophosphoglycerol + H+ + Tetradecenoate (n-C14:1)  (cytosol)

25. Glycerophosphodiester phosphodiesterase (Glycerophosphoglycerol), EC 3.1.4.46
   Glycerophosphoglycerol + H2O → Glycerol + Glycerol 3-phosphate + H+  (cytosol)
   Genes: WP_079241568.1 or WP_079241620.1 or WP_079243857.1

26. Glycerol-3-phosphate acyltransferase (C12:0), EC 2.3.1.15
   Dodecanoyl-ACP (n-C12:0ACP) + Glycerol 3-phosphate → 1-dodecanoyl-sn-glycerol 3-phosphate + Acyl carrier protein  (cytosol)

27. 1-tetradecanoyl-sn-glycerol 3-phosphate O-acyltransferase (n-C12:0), EC 2.3.1.51
   1-dodecanoyl-sn-glycerol 3-phosphate + Dodecanoyl-ACP (n-C12:0ACP) → Acyl carrier protein + 1,2-didodecanoyl-sn-glycerol 3-phosphate  (cytosol)
   Genes: WP_079240384.1

28. CDP-diacylglycerol synthetase (n-C12:0), EC 2.7.7.41
   CTP + H+ + 1,2-didodecanoyl-sn-glycerol 3-phosphate → CDP-1,2-didodecanoylglycerol + Diphosphate  (cytosol)
   Genes: WP_034693239.1 or WP_079240096.1

29. Phosphatidylserine syntase (n-C12:0), EC 2.7.8.8
   CDP-1,2-didodecanoylglycerol + L-Serine → CMP + H+ + Phosphatidylserine (didodecanoyl, n-C12:0)  (cytosol)
   Genes: WP_079243001.1

30. Phosphatidylserine decarboxylase (n-C12:0), EC 4.1.1.65
   H+ + Phosphatidylserine (didodecanoyl, n-C12:0) → CO2 + Phosphatidylethanolamine (didodecanoyl, n-C12:0)  (cytosol)
   Genes: WP_079240097.1

31. Phosphatidate phosphatase (n-C12:0)
   H2O + 1,2-didodecanoyl-sn-glycerol 3-phosphate → 1,2-Diacyl-sn-glycerol (didodecanoyl, n-C12:0) + Phosphate  (cytosol)

32. Diacylglycerol kinase (n-C12:0)
   1,2-Diacyl-sn-glycerol (didodecanoyl, n-C12:0) + ATP → ADP + H+ + 1,2-didodecanoyl-sn-glycerol 3-phosphate  (cytosol)
   Genes: WP_079242203.1

33. Glycerol-3-phosphate acyltransferase (C14:0), EC 2.3.1.15
   Glycerol 3-phosphate + Myristoyl-ACP (n-C14:0ACP) → 1-tetradecanoyl-sn-glycerol 3-phosphate + Acyl carrier protein  (cytosol)

34. 1-tetradecanoyl-sn-glycerol 3-phosphate O-acyltransferase (n-C14:0), EC 2.3.1.51
   1-tetradecanoyl-sn-glycerol 3-phosphate + Myristoyl-ACP (n-C14:0ACP) → Acyl carrier protein + 1,2-ditetradecanoyl-sn-glycerol 3-phosphate  (cytosol)
   Genes: WP_079240384.1

35. Glycerol-3-phosphate acyltransferase (C14:1), EC 2.3.1.15
   Glycerol 3-phosphate + Cis-tetradec-7-enoyl-[acyl-carrier protein] (n-C14:1) → 1-tetradec-7-enoyl-sn-glycerol 3-phosphate + Acyl carrier protein  (cytosol)

36. 1-tetradec-7-enoyl-sn-glycerol 3-phosphate O-acyltransferase (n-C14:1), EC 2.3.1.51
   1-tetradec-7-enoyl-sn-glycerol 3-phosphate + Cis-tetradec-7-enoyl-[acyl-carrier protein] (n-C14:1) → Acyl carrier protein + 1,2-ditetradec-7-enoyl-sn-glycerol 3-phosphate  (cytosol)
   Genes: WP_079240384.1

37. Glycerol-3-phosphate acyltransferase (C16:0), EC 2.3.1.15
   Glycerol 3-phosphate + Palmitoyl-ACP (n-C16:0ACP) → 1-hexadecanoyl-sn-glycerol 3-phosphate + Acyl carrier protein  (cytosol)

38. 1-hexadecanoyl-sn-glycerol 3-phosphate O-acyltransferase (n-C16:0), EC 2.3.1.51
   1-hexadecanoyl-sn-glycerol 3-phosphate + Palmitoyl-ACP (n-C16:0ACP) → Acyl carrier protein + 1,2-dihexadecanoyl-sn-glycerol 3-phosphate  (cytosol)
   Genes: WP_079240384.1 or WP_079243421.1

39. CDP-diacylglycerol synthetase (n-C16:0), EC 2.7.7.41
   CTP + H+ + 1,2-dihexadecanoyl-sn-glycerol 3-phosphate → CDP-1,2-dihexadecanoylglycerol + Diphosphate  (cytosol)
   Genes: WP_034693239.1 or WP_079240096.1

40. Phosphatidylserine syntase (n-C16:0), EC 2.7.8.8
   CDP-1,2-dihexadecanoylglycerol + L-Serine → CMP + H+ + Phosphatidylserine (dihexadecanoyl, n-C16:0)  (cytosol)
   Genes: WP_079243001.1

41. Phosphatidylserine decarboxylase (n-C16:0), EC 4.1.1.65
   H+ + Phosphatidylserine (dihexadecanoyl, n-C16:0) → CO2 + Phosphatidylethanolamine (dihexadecanoyl, n-C16:0)  (cytosol)
   Genes: WP_079240097.1

42. Phosphatidate phosphatase (n-C16:0), EC 3.1.3.4
   H2O + 1,2-dihexadecanoyl-sn-glycerol 3-phosphate → 1,2-Diacyl-sn-glycerol (dihexadecanoyl, n-C16:0) + Phosphate  (cytosol)
   Genes: WP_079243402.1

43. Diacylglycerol kinase (n-C16:0), EC 2.7.1.107
   1,2-Diacyl-sn-glycerol (dihexadecanoyl, n-C16:0) + ATP → ADP + H+ + 1,2-dihexadecanoyl-sn-glycerol 3-phosphate  (cytosol)
   Genes: WP_079242203.1

44. Glycerol-3-phosphate acyltransferase (C16:1), EC 2.3.1.15
   Glycerol 3-phosphate + Cis-hexadec-9-enoyl-[acyl-carrier protein] (n-C16:1) → 1-hexadec-9-enoyl-sn-glycerol 3-phosphate + Acyl carrier protein  (cytosol)

45. 1-hexadec-7-enoyl-sn-glycerol 3-phosphate O-acyltransferase (n-C16:1), EC 2.3.1.51
   1-hexadec-9-enoyl-sn-glycerol 3-phosphate + Cis-hexadec-9-enoyl-[acyl-carrier protein] (n-C16:1) → Acyl carrier protein + 1,2-dihexadec-9-enoyl-sn-glycerol 3-phosphate  (cytosol)
   Genes: WP_079240384.1

46. Glycerol-3-phosphate acyltransferase (C18:0), EC 2.3.1.15
   Glycerol 3-phosphate + Octadecanoyl-ACP (n-C18:0ACP) → 1-octadecanoyl-sn-glycerol 3-phosphate + Acyl carrier protein  (cytosol)

47. 1-octadecanoyl-sn-glycerol 3-phosphate O-acyltransferase (n-C18:0), EC 2.3.1.51
   1-octadecanoyl-sn-glycerol 3-phosphate + Octadecanoyl-ACP (n-C18:0ACP) → Acyl carrier protein + 1,2-dioctadecanoyl-sn-glycerol 3-phosphate  (cytosol)
   Genes: WP_079240384.1

48. CDP-diacylglycerol synthetase (n-C18:0), EC 2.7.7.41
   CTP + H+ + 1,2-dioctadecanoyl-sn-glycerol 3-phosphate → CDP-1,2-dioctadecanoylglycerol + Diphosphate  (cytosol)
   Genes: WP_034693239.1 or WP_079240096.1

49. Phosphatidylserine syntase (n-C18:0), EC 2.7.8.8
   CDP-1,2-dioctadecanoylglycerol + L-Serine → CMP + H+ + Phosphatidylserine (dioctadecanoyl, n-C18:0)  (cytosol)
   Genes: WP_079243001.1

50. Phosphatidylserine decarboxylase (n-C18:0), EC 4.1.1.65
   H+ + Phosphatidylserine (dioctadecanoyl, n-C18:0) → CO2 + Phosphatidylethanolamine (dioctadecanoyl, n-C18:0)  (cytosol)
   Genes: WP_079240097.1

51. Glycerol-3-phosphate acyltransferase (C18:1), EC 2.3.1.15
   Glycerol 3-phosphate + Cis-octadec-11-enoyl-[acyl-carrier protein] (n-C18:1) → 1-octadec-11-enoyl-sn-glycerol 3-phosphate + Acyl carrier protein  (cytosol)

52. 1-octadec-7-enoyl-sn-glycerol 3-phosphate O-acyltransferase (n-C18:1), EC 2.3.1.51
   1-octadec-11-enoyl-sn-glycerol 3-phosphate + Cis-octadec-11-enoyl-[acyl-carrier protein] (n-C18:1) → Acyl carrier protein + 1,2-dioctadec-11-enoyl-sn-glycerol 3-phosphate  (cytosol)
   Genes: WP_079240384.1

53. Glycerol-3-phosphate dehydrogenase (NAD), EC 1.1.1.94
   Glycerol 3-phosphate + NAD+ ⇌ Dihydroxyacetone phosphate + H+ + NADH  (cytosol)
   Genes: WP_079240525.1 or WP_079242931.1

54. 2-acyl-glycerophospho-ethanolamine acyltransferase (n-C14:1)
   2-Acyl-sn-glycero-3-phosphoethanolamine (n-C14:1) + ATP + Tetradecenoate (n-C14:1) → AMP + Phosphatidylethanolamine (ditetradec-7-enoyl, n-C14:1) + Diphosphate  (cytosol)
   Genes: WP_079243421.1

55. 2-acyl-glycerophospho-glycerol acyltransferase (n-C14:1)
   2-Acyl-sn-glycero-3-phosphoglycerol (n-C14:1) + ATP + Tetradecenoate (n-C14:1) → AMP + Phosphatidylglycerol (ditetradec-7-enoyl, n-C14:1) + Diphosphate  (cytosol)
   Genes: WP_079243421.1

56. Lysophospholipase L2 (2-acylglycerophosphoglycerol, n-C16:1)
   2-Acyl-sn-glycero-3-phosphoglycerol (n-C16:1) + H2O → Glycerophosphoglycerol + H+ + Hexadecenoate (n-C16:1)  (cytosol)

57. 2-acyl-glycerophospho-glycerol acyltransferase (n-C16:1)
   2-Acyl-sn-glycero-3-phosphoglycerol (n-C16:1) + ATP + Hexadecenoate (n-C16:1) → AMP + Phosphatidylglycerol (dihexadec-9-enoyl, n-C16:1) + Diphosphate  (cytosol)
   Genes: WP_079243421.1

58. Lysophospholipase L2 (2-acylglycerophosphoglycerol, n-C18:1)
   2-Acyl-sn-glycero-3-phosphoglycerol (n-C18:1) + H2O → Glycerophosphoglycerol + H+ + Octadecenoate (n-C18:1)  (cytosol)

59. 2-acyl-glycerophospho-glycerol acyltransferase (n-C18:1)
   2-Acyl-sn-glycero-3-phosphoglycerol (n-C18:1) + ATP + Octadecenoate (n-C18:1) → AMP + Phosphatidylglycerol (dioctadec-11-enoyl, n-C18:1) + Diphosphate  (cytosol)
   Genes: WP_079243421.1

60. Phosphatidate phosphatase (periplasmic, n-C14:0)
   H2O + 1,2-ditetradecanoyl-sn-glycerol 3-phosphate → 1,2-Diacyl-sn-glycerol (ditetradecanoyl, n-C14:0) + Phosphate  (periplasm)

61. Phosphatidate phosphatase (periplasmic, n-C14:1)
   H2O + 1,2-ditetradec-7-enoyl-sn-glycerol 3-phosphate → 1,2-Diacyl-sn-glycerol (ditetradec-7-enoyl, n-C14:1) + Phosphate  (periplasm)

62. Phosphatidate phosphatase (periplasmic, n-C16:1)
   H2O + 1,2-dihexadec-9-enoyl-sn-glycerol 3-phosphate → 1,2-Diacyl-sn-glycerol (dihexadec-9-enoyl, n-C16:1) + Phosphate  (periplasm)

63. Phosphatidate phosphatase (periplasmic, n-C18:1)
   H2O + 1,2-dioctadec-11-enoyl-sn-glycerol 3-phosphate → 1,2-Diacyl-sn-glycerol (dioctadec-11-enoyl, n-C18:1) + Phosphate  (periplasm)

64. Phosphatidylglycerol phosphate phosphatase (periplasm, n-C14:1)
   H2O + Phosphatidylglycerophosphate (ditetradec-7-enoyl, n-C14:1) → Phosphatidylglycerol (ditetradec-7-enoyl, n-C14:1) + Phosphate  (periplasm)

65. Phospholipase A1 (phosphatidylglycerol, n-C14:1) (periplasm)
   H2O + Phosphatidylglycerol (ditetradec-7-enoyl, n-C14:1) → 2-Acyl-sn-glycero-3-phosphoglycerol (n-C14:1) + H+ + Tetradecenoate (n-C14:1)  (periplasm)

66. Phosphatidylglycerol phosphate phosphatase (periplasm, n-C16:1), EC 3.1.3.27
   H2O + Phosphatidylglycerophosphate (dihexadec-9-enoyl, n-C16:1) → Phosphatidylglycerol (dihexadec-9-enoyl, n-C16:1) + Phosphate  (periplasm)

67. Phospholipase A1 (phosphatidylglycerol, n-C16:1) (periplasm)
   H2O + Phosphatidylglycerol (dihexadec-9-enoyl, n-C16:1) → 2-Acyl-sn-glycero-3-phosphoglycerol (n-C16:1) + H+ + Hexadecenoate (n-C16:1)  (periplasm)

68. Phosphatidylglycerol phosphate phosphatase (periplasm, n-C18:1), EC 3.1.3.27
   H2O + Phosphatidylglycerophosphate (dioctadec-11-enoyl, n-C18:1) → Phosphatidylglycerol (dioctadec-11-enoyl, n-C18:1) + Phosphate  (periplasm)

69. Phospholipase A1 (phosphatidylglycerol, n-C18:1) (periplasm)
   H2O + Phosphatidylglycerol (dioctadec-11-enoyl, n-C18:1) → 2-Acyl-sn-glycero-3-phosphoglycerol (n-C18:1) + H+ + Octadecenoate (n-C18:1)  (periplasm)

70. Phospholipase A1 (phosphatidylethanolamine, n-C14:1) (periplasm)
   H2O + Phosphatidylethanolamine (ditetradec-7-enoyl, n-C14:1) → 2-Acyl-sn-glycero-3-phosphoethanolamine (n-C14:1) + H+ + Tetradecenoate (n-C14:1)  (periplasm)

71. Phospholipase A1 (phosphatidylglycerol, n-C12:0) (periplasm)
   H2O + Phosphatidylglycerol (didodecanoyl, n-C12:0) → 2-Acyl-sn-glycero-3-phosphoglycerol (n-C12:0) + Dodecanoate (n-C12:0) + H+  (periplasm)

72. Phospholipase A1 (phosphatidylglycerol, n-C14:0) (periplasm)
   H2O + Phosphatidylglycerol (ditetradecanoyl, n-C14:0) → 2-Acyl-sn-glycero-3-phosphoglycerol (n-C14:0) + H+ + Tetradecanoate (n-C14:0)  (periplasm)

73. Phospholipase A1 (phosphatidylglycerol, n-C16:0) (periplasm)
   H2O + Phosphatidylglycerol (dihexadecanoyl, n-C16:0) → 2-Acyl-sn-glycero-3-phosphoglycerol (n-C16:0) + H+ + Hexadecanoate (n-C16:0)  (periplasm)

74. Phospholipase A1 (phosphatidylglycerol, n-C18:0) (periplasm)
   H2O + Phosphatidylglycerol (dioctadecanoyl, n-C18:0) → 2-Acyl-sn-glycero-3-phosphoglycerol (n-C18:0) + H+ + Octadecanoate (n-C18:0)  (periplasm)

75. Phospholipase A2 (phosphatidate, n-C12:0) (periplasm), EC 3.1.1.4
   H2O + 1,2-didodecanoyl-sn-glycerol 3-phosphate → 1-dodecanoyl-sn-glycerol 3-phosphate + Dodecanoate (n-C12:0) + H+  (periplasm)

76. Lysophospholipase L1 (2-acylglycerophosphotidate, n-C12:0) (periplasm), EC 3.1.1.5
   1-dodecanoyl-sn-glycerol 3-phosphate + H2O → Dodecanoate (n-C12:0) + Glycerol 3-phosphate + H+  (periplasm)

77. Phospholipase A2 (phosphatidate, n-C18:0) (periplasm), EC 3.1.1.4
   H2O + 1,2-dioctadecanoyl-sn-glycerol 3-phosphate → 1-octadecanoyl-sn-glycerol 3-phosphate + H+ + Octadecanoate (n-C18:0)  (periplasm)

78. Lysophospholipase L1 (2-acylglycerophosphotidate, n-C18:0) (periplasm), EC 3.1.1.5
   1-octadecanoyl-sn-glycerol 3-phosphate + H2O → Glycerol 3-phosphate + H+ + Octadecanoate (n-C18:0)  (periplasm)

79. Phospholipase A2 (phosphatidylethanolamine, n-C12:0) (periplasm)
   H2O + Phosphatidylethanolamine (didodecanoyl, n-C12:0) → 1-Acyl-sn-glycero-3-phosphoethanolamine (n-C12:0) + Dodecanoate (n-C12:0) + H+  (periplasm)

80. Lysophospholipase L1 (2-acylglycerophosphoethanolamine, n-C12:0) (periplasm)
   1-Acyl-sn-glycero-3-phosphoethanolamine (n-C12:0) + H2O → Dodecanoate (n-C12:0) + Sn-Glycero-3-phosphoethanolamine + H+  (periplasm)

81. Phospholipase A2 (phosphatidylethanolamine, n-C14:0) (periplasm)
   H2O + Phosphatidylethanolamine (ditetradecanoyl, n-C14:0) → 1-Acyl-sn-glycero-3-phosphoethanolamine (n-C14:0) + H+ + Tetradecanoate (n-C14:0)  (periplasm)

82. Lysophospholipase L1 (2-acylglycerophosphoethanolamine, n-C14:0) (periplasm)
   1-Acyl-sn-glycero-3-phosphoethanolamine (n-C14:0) + H2O → Sn-Glycero-3-phosphoethanolamine + H+ + Tetradecanoate (n-C14:0)  (periplasm)

83. Phospholipase A2 (phosphatidylethanolamine, n-C16:0) (periplasm)
   H2O + Phosphatidylethanolamine (dihexadecanoyl, n-C16:0) → 1-Acyl-sn-glycero-3-phosphoethanolamine (n-C16:0) + H+ + Hexadecanoate (n-C16:0)  (periplasm)

84. Lysophospholipase L1 (2-acylglycerophosphoethanolamine, n-C16:0) (periplasm)
   1-Acyl-sn-glycero-3-phosphoethanolamine (n-C16:0) + H2O → Sn-Glycero-3-phosphoethanolamine + H+ + Hexadecanoate (n-C16:0)  (periplasm)

85. Phospholipase A2 (phosphatidylethanolamine, n-C18:0) (periplasm)
   H2O + Phosphatidylethanolamine (dioctadecanoyl, n-C18:0) → 1-Acyl-sn-glycero-3-phosphoethanolamine (n-C18:0) + H+ + Octadecanoate (n-C18:0)  (periplasm)

86. Lysophospholipase L1 (2-acylglycerophosphoethanolamine, n-C18:0) (periplasm)
   1-Acyl-sn-glycero-3-phosphoethanolamine (n-C18:0) + H2O → Sn-Glycero-3-phosphoethanolamine + H+ + Octadecanoate (n-C18:0)  (periplasm)

Subsystem: Glycerophospholipid metabolism